Reactions with no subsystem in Fragilariopsis cylindrus (part 8 of 8)
Subsystem of 16bestgem Fragilariopsis cylindrus, a genome-scale metabolic model of Fragilariopsis cylindrus. It holds 1087 reactions and 2720 genes.

- UDP-α-D-glucose + NADPH + H+ => UDP-β-L-rhamnose + NADP+ + H2O in the cytosol. RXN-5482, encoded by FRACYDRAFT_191008.
- chlorophyllide b + geranylgeranyl diphosphate + 2 H+ <=> geranylgeranyl chlorophyll b + diphosphate in the cytosol. chlorophyll synthase, encoded by FRACYDRAFT_223502.
- pheophorbide a + 2 H+ + dioxygen + 2 a reduced ferredoxin [iron-sulfur] cluster => red chlorophyll catabolite + 2 an oxidized ferredoxin [iron-sulfur] cluster in the cytosol. pheophorbide-a,NADPH:oxygen oxidoreductase (biladiene-forming), encoded by (FRACYDRAFT_137803) or (FRACYDRAFT_235194) or (FRACYDRAFT_191189).
- 4a-hydroxy-L-erythro-5,6,7,8-tetrahydrobiopterin => (6R)-L-erythro-6,7-dihydrobiopterin + H2O in the cytosol. (6R)-6-(L-erythro-1,2-dihydroxypropyl)-5,6,7,8-tetrahydro-4a-hydroxypterin hydro-lyase [(6R)-6-(L-erythro-1,2-dihydroxypropyl)-7,8-dihydro-6H-pterin-forming], encoded by (FRACYDRAFT_212618) or (FRACYDRAFT_164417).
- 25-hydroxycholesterol + a reduced [NADPH-hemoprotein reductase] + dioxygen => 7α,25-dihydroxycholesterol + an oxidized [NADPH-hemoprotein reductase] + H2O in the cytosol. cholest-5-ene-3beta,25-diol,NADPH:oxygen, encoded by FRACYDRAFT_247905.
- (25R)-26-hydroxycholesterol + a reduced [NADPH-hemoprotein reductase] + dioxygen => (25R)-7α,26-dihydroxycholesterol + an oxidized [NADPH-hemoprotein reductase] + H2O in the cytosol. 27-hydroxycholesterol,NADPH:oxygen oxidoreductase, encoded by FRACYDRAFT_247905.
- histidinol + 2 NAD+ + H2O => L-histidine + 2 NADH + 3 H+ in the cytosol. L-Histidinol:NAD+ oxidoreductase, encoded by (FRACYDRAFT_177779) or (FRACYDRAFT_196819) or (FRACYDRAFT_178356).
- all-trans neurosporene => β-zeacarotene in the cytosol. lycopene beta cyclase, encoded by FRACYDRAFT_190208 and FRACYDRAFT_183412.
- β-zeacarotene => 7,8-dihydro-β-carotene in the cytosol. lycopene beta cyclase, encoded by FRACYDRAFT_190208 and FRACYDRAFT_183412.
- all-trans neurosporene => α-zeacarotene in the cytosol. rxn04769, encoded by FRACYDRAFT_190208 and FRACYDRAFT_183412.
- (6R)-6-pyruvoyl-5,6,7,8-tetrahydropterin + 2 NADPH + 2 H+ => (6R)-L-erythro-5,6,7,8-tetrahydrobiopterin + 2 NADP+ in the cytosol. rxn11742, encoded by FRACYDRAFT_267066.
- arachidoyl-CoA + dodecan-1-ol <=> dodecyl icosanoate + CoA in the cytosol. 1-dodecanol-O-arachinoyltransferase, encoded by (FRACYDRAFT_276226) or (FRACYDRAFT_242246) or (FRACYDRAFT_232054).
- S-adenosyl-L-methionine + 31-O-desmethylFK-506 => H+ + FK-506 + S-adenosyl-L-homocysteine in the cytosol. RXN-9383, encoded by (FRACYDRAFT_242240 and FRACYDRAFT_242239) or (FRACYDRAFT_240378 and FRACYDRAFT_233084).
- H+ + (2E)-2-butylidene-4-hydroxy-5-methyl-3(2H)-furanone + NADPH => 2-butyl-4-hydroxy-5-methyl-3(2H)-furanone + NADP+ in the cytosol. RXN-9565, encoded by (FRACYDRAFT_274473) or (FRACYDRAFT_246681 and FRACYDRAFT_267643 and FRACYDRAFT_179702).
- (2E)-4-hydroxy-5-methyl-2-propylidene-3(2H)-furanone + NADPH + H+ => 4-hydroxy-5-methyl-2-propyl-3(2H)-furanone + NADP+ in the cytosol. RXN-9567, encoded by (FRACYDRAFT_274473) or (FRACYDRAFT_246681 and FRACYDRAFT_267643 and FRACYDRAFT_179702).
- a primary amine + H2O + dioxygen + H+ => an aldehyde + ammonium + hydrogen peroxide in the cytosol. CAO (ambiguous), encoded by (FRACYDRAFT_244491) or (FRACYDRAFT_270577) or (FRACYDRAFT_205400) or (FRACYDRAFT_269439).
- CDP-choline + H2O => CMP + phosphocholine + 2 H+ in the cytosol. ADPRibase-Mn, encoded by FRACYDRAFT_160037.
- [glycine cleavage system lipoyl-carrier protein]-L-lysine + ATP + (R)-lipoate => AMP + diphosphate + a [glycine-cleavage complex H protein] N6-[(R)-lipoyl]-L-lysine + H+ in the cytosol. lipoate--GcvH protein ligase, encoded by (FRACYDRAFT_142707) or (FRACYDRAFT_179099) or (FRACYDRAFT_270353) or (FRACYDRAFT_172421) or (FRACYDRAFT_249543 and FRACYDRAFT_250354 and FRACYDRAFT_247414) or (FRACYDRAFT_244464) or (FRACYDRAFT_185524) or (FRACYDRAFT_239371).
- a uridine in tRNA + NADPH + H+ => NADP+ + a 5,6-dihydrouridine in tRNA in the cytosol. dihydrouridine synthase, encoded by (FRACYDRAFT_158848) or (FRACYDRAFT_268632) or (FRACYDRAFT_226315) or (FRACYDRAFT_192005 and FRACYDRAFT_149964).
- a uracil in DNA + H2O => a DNA containing an apurinic/apyrimidinic site + uracil in the cytosol. uracil-DNA glycosylase, encoded by FRACYDRAFT_208373 and FRACYDRAFT_227821.
- DNA with lesion + H2O => DNA without lesion in the cytosol. Excinuclease ABC, C subunit, encoded by (FRACYDRAFT_191869) or (FRACYDRAFT_270681).
- DNA with adenine:7,8-dihydro-8-oxoguanine mismatch + H2O => a DNA containing an apurinic/apyrimidinic site + adenine in the cytosol. RXN0-2661, encoded by (FRACYDRAFT_191550) or (FRACYDRAFT_187316).
- H+ + hydroxypyruvate + NADPH => D-glycerate + NADP+ in the cytosol. hydroxypyruvate reductase (NADP+), encoded by FRACYDRAFT_267482.
- H2O + a supercoiled duplex DNA + ATP => ADP + phosphate + 2 a single stranded DNA in the cytosol. Helicase_C-domain-containing protein, encoded by (FRACYDRAFT_156509) or (FRACYDRAFT_188068 and FRACYDRAFT_257188) or (FRACYDRAFT_189062) or (FRACYDRAFT_150130) or (FRACYDRAFT_273739) or (FRACYDRAFT_146869) or (FRACYDRAFT_187564) or (FRACYDRAFT_156569) or (FRACYDRAFT_204899) or (FRACYDRAFT_136107) or (FRACYDRAFT_163489) or (FRACYDRAFT_183832) or (FRACYDRAFT_157933) or (FRACYDRAFT_193082) or (FRACYDRAFT_264318) or (FRACYDRAFT_179877) or (FRACYDRAFT_248290) or (FRACYDRAFT_138192) or (FRACYDRAFT_177977) or (FRACYDRAFT_191543) or (FRACYDRAFT_224321) or (FRACYDRAFT_188759) or (FRACYDRAFT_156651) or (FRACYDRAFT_184349) or (FRACYDRAFT_163489 and FRACYDRAFT_183832) or (FRACYDRAFT_260233) or (FRACYDRAFT_164950) or (FRACYDRAFT_169804) or (FRACYDRAFT_250219 and FRACYDRAFT_187492) or (FRACYDRAFT_234840) or (FRACYDRAFT_236571) or (FRACYDRAFT_181837) or (FRACYDRAFT_209461) or (FRACYDRAFT_190861) or (FRACYDRAFT_156307) or (FRACYDRAFT_229371) or (FRACYDRAFT_261883) or (FRACYDRAFT_259947) or (FRACYDRAFT_181535) or (FRACYDRAFT_232167) or (FRACYDRAFT_186967) or (FRACYDRAFT_194223) or (FRACYDRAFT_155392) or (FRACYDRAFT_191706) or (FRACYDRAFT_157741 and FRACYDRAFT_270585) or (FRACYDRAFT_218348 and FRACYDRAFT_170273) or (FRACYDRAFT_262317) or (FRACYDRAFT_163673) or (FRACYDRAFT_154723) or (FRACYDRAFT_222540) or (FRACYDRAFT_160918) or (FRACYDRAFT_193447) or (FRACYDRAFT_186944) or (FRACYDRAFT_188068 and FRACYDRAFT_257188 and FRACYDRAFT_138192) or (FRACYDRAFT_252511) or (FRACYDRAFT_193359) or (FRACYDRAFT_211896) or (FRACYDRAFT_241188) or (FRACYDRAFT_261711 and FRACYDRAFT_196648 and FRACYDRAFT_196632 and FRACYDRAFT_165548) or (FRACYDRAFT_195196) or (FRACYDRAFT_162977) or (FRACYDRAFT_291591) or (FRACYDRAFT_235904) or (FRACYDRAFT_208366) or (FRACYDRAFT_246453) or (FRACYDRAFT_153122) or (FRACYDRAFT_182784) or (FRACYDRAFT_165607) or (FRACYDRAFT_163648) or (FRACYDRAFT_143812) or (FRACYDRAFT_196382).
- NADH + H2O => AMP + reduced β-nicotinamide D-ribonucleotide + 2 H+ in the cytosol. RXN0-4401, encoded by (FRACYDRAFT_141572 and FRACYDRAFT_235036) or (FRACYDRAFT_163975 and FRACYDRAFT_161145) or (FRACYDRAFT_161145).
- an aminopeptidase substrate + H2O => a peptide + a proteinogenic amino acid + 2 H+ in the cytosol. RXN0-5051, encoded by (FRACYDRAFT_277665) or (FRACYDRAFT_157190) or (FRACYDRAFT_207666) or (FRACYDRAFT_179058) or (FRACYDRAFT_195199) or (FRACYDRAFT_277718) or (FRACYDRAFT_182429) or (FRACYDRAFT_182191) or (FRACYDRAFT_239498) or (FRACYDRAFT_195912 and FRACYDRAFT_182384) or (FRACYDRAFT_262448) or (FRACYDRAFT_170979) or (FRACYDRAFT_182191 and FRACYDRAFT_224799) or (FRACYDRAFT_191531).
- FMN + H2O => riboflavin + phosphate in the cytosol. Riboflavin-5-phosphate phosphohydrolase (acid optimum), encoded by (FRACYDRAFT_223970 and FRACYDRAFT_154081) or (FRACYDRAFT_189181 and FRACYDRAFT_254451) or (FRACYDRAFT_179801).
- 2 H+ + riboflavin + NADPH => reduced riboflavin + NADP+ in the cytosol. reduced-riboflavin:NADP+ oxidoreductase, encoded by (FRACYDRAFT_207169 and FRACYDRAFT_217656) or (FRACYDRAFT_228674).
- an N3-methyladenine in DNA + H2O => a DNA containing an apurinic/apyrimidinic site + 3-methyladenine in the cytosol. 3-methyladenine DNA glycosylase I, encoded by (FRACYDRAFT_162829) or (FRACYDRAFT_237805).
- Zn2+ [cytosol] + ATP [cytosol] + H2O [cytosol] => Zn2+ [extracellular] + ADP [cytosol] + phosphate [cytosol] + H+ [cytosol]. Zinc (Zn+2) ABC transporter, encoded by (FRACYDRAFT_168079 and FRACYDRAFT_188713 and FRACYDRAFT_221801) or (FRACYDRAFT_168079).
- DL-allothreonine => acetaldehyde + glycine in the cytosol. serine hydroxymethyltransferase, encoded by (FRACYDRAFT_291505) or (FRACYDRAFT_277738) or (FRACYDRAFT_252263 and FRACYDRAFT_239548) or (FRACYDRAFT_252263 and FRACYDRAFT_239548 and FRACYDRAFT_291505).
- ubiquinone-6 + NADH + H+ => ubiquinol-6 + NAD+ in the cytosol. NADH dehydrogenase, mitochondrial, encoded by (FRACYDRAFT_191160) or (FRACYDRAFT_261438) or (FRACYDRAFT_205063) or (FRACYDRAFT_261438 and FRACYDRAFT_205063 and FRACYDRAFT_191160) or (FRACYDRAFT_208302) or (FRACYDRAFT_269458) or (FRACYDRAFT_137231) or (FRACYDRAFT_259782).
- S-adenosyl-L-methionine + a non-methylated ribosomal protein L11 => a methylated ribosomal protein L11 + S-adenosyl-L-homocysteine in the cytosol. ribosomal L11 methyltransferase, encoded by (FRACYDRAFT_146953) or (FRACYDRAFT_139153 and FRACYDRAFT_267925).
- H2O + GTP => H+ + GDP + phosphate in the cytosol. Rab1/RabD-family small GTPase, encoded by (FRACYDRAFT_189595) or (FRACYDRAFT_184137) or (FRACYDRAFT_181167) or (FRACYDRAFT_189595 and FRACYDRAFT_184137) or (FRACYDRAFT_269944) or (FRACYDRAFT_205857) or (FRACYDRAFT_260750) or (FRACYDRAFT_209242) or (FRACYDRAFT_259134) or (FRACYDRAFT_207566) or (FRACYDRAFT_168901) or (FRACYDRAFT_162596) or (FRACYDRAFT_141647) or (FRACYDRAFT_188730) or (FRACYDRAFT_241775) or (FRACYDRAFT_224939) or (FRACYDRAFT_187133) or (FRACYDRAFT_196010) or (FRACYDRAFT_189577) or (FRACYDRAFT_274669) or (FRACYDRAFT_212234) or (FRACYDRAFT_235141).
- CTP + a 2,3,4-saturated 1,2-diacyl-sn-glycerol 3-phosphate + H+ => diphosphate + a CDP-2,3,4-saturated-diacylglycerol in the cytosol. phosphatidate cytidylyltransferase, encoded by (FRACYDRAFT_164141) or (FRACYDRAFT_157815) or (FRACYDRAFT_226363) or (FRACYDRAFT_229525) or (FRACYDRAFT_264457) or (FRACYDRAFT_232561) or (FRACYDRAFT_241099) or (FRACYDRAFT_143939) or (FRACYDRAFT_194734 and FRACYDRAFT_228581).
- a sulfurated + hydrogen cyanide => thiocyanate + H+ + an unsulfurated in the cytosol. RXN0-6359, encoded by (FRACYDRAFT_194811) or (FRACYDRAFT_240613 and FRACYDRAFT_267900) or (FRACYDRAFT_275015) or (FRACYDRAFT_267900).
- ITP + H2O => IMP + diphosphate + H+ in the cytosol. Inosine 5'-triphosphate pyrophosphohydrolase, encoded by FRACYDRAFT_186913.
- a ubiquinone + (S)-dihydroorotate => a ubiquinol + orotate in the cytosol. dihydroorotate dehydrogenase, encoded by (FRACYDRAFT_182199) or (FRACYDRAFT_269613) or (FRACYDRAFT_159735).
- RNase II poly-A substrate mRNA + H2O => RNase II substrate with no poly-A tail + AMP in the cytosol. RXN0-6524, encoded by (FRACYDRAFT_262325 and FRACYDRAFT_235427) or (FRACYDRAFT_262325).
- mutated tRNA + H2O => a nucleoside 5'-monophosphate in the cytosol. RXN0-6525, encoded by (FRACYDRAFT_262325 and FRACYDRAFT_235427) or (FRACYDRAFT_262325).
- 2 a siderophore-bound Fe(III) + NADPH + H+ => 2 Fe2+ + 2 a siderophore + NADP+ in the cytosol. Fe(II):NADP+ oxidoreductase, encoded by (FRACYDRAFT_259423) or (FRACYDRAFT_235878).
- S-adenosyl-L-methionine + a guanine1516 in 16S rRNA => an N2-methylguanine1516 in 16S rRNA + S-adenosyl-L-homocysteine + H+ in the cytosol. 16S rRNA (guanine1516-N2)-methyltransferase, encoded by FRACYDRAFT_234893.
- a [protein]-N6-acetyl-L-lysine + NAD+ + H2O => a [protein]-L-lysine + 2''-O-acetyl-ADP-ribose + nicotinamide in the cytosol. SIR2-domain-containing protein, encoded by FRACYDRAFT_160556.
- 2''-O-acetyl-ADP-ribose <=> 3''-O-acetyl-ADP-ribose in the cytosol. RXN-19921, no gene assigned.
- CTP + 2 hydroxyl radical => 5-hydroxy-CTP + H2O in the cytosol. RXN0-7080, no gene assigned.
- a DNA:RNA duplex + ATP + H2O => a single stranded DNA + a ribonucleic acid + ADP + phosphate in the cytosol. RXN0-7388, encoded by (FRACYDRAFT_205339) or (FRACYDRAFT_189141).
- a ribonucleic acid + H2O => an [RNA]-3'-ribonucleoside-3'-phosphate + a 5'-hydroxy-ribonucleotide-3'-[RNA] + H+ in the cytosol. Escherichia coli ribonuclease I', encoded by (FRACYDRAFT_206388) or (FRACYDRAFT_232779 and FRACYDRAFT_250336).
- an [RNA]-3'-ribonucleoside-3'-phosphate + ATP => an [RNA]-3'-ribonucleoside-2',3'-cyclophosphate + diphosphate + AMP in the cytosol. RNA 3'-terminal phosphate cyclase, encoded by (FRACYDRAFT_139048) or (FRACYDRAFT_194512) or (FRACYDRAFT_193613) or (FRACYDRAFT_238834) or (FRACYDRAFT_164615).
- an [RNA]-3'-ribonucleoside-2',3'-cyclophosphate + H2O => an [RNA]-3'-ribonucleoside-3'-phosphate + H+ in the cytosol. RXN-17911, no gene assigned.
- a nucleoside triphosphate + a ribonucleic acid => diphosphate + a ribonucleic acid in the cytosol. DNA/RNA polymerase, encoded by (FRACYDRAFT_191644) or (FRACYDRAFT_189479) or (FRACYDRAFT_187317) or (FRACYDRAFT_226013) or (FRACYDRAFT_177662) or (FRACYDRAFT_267685) or (FRACYDRAFT_185130) or (FRACYDRAFT_236706) or (FRACYDRAFT_183150) or (FRACYDRAFT_161169) or (FRACYDRAFT_174108) or (FRACYDRAFT_181715) or (FRACYDRAFT_277325) or (FRACYDRAFT_274199) or (FRACYDRAFT_231878) or (FRACYDRAFT_142959) or (FRACYDRAFT_193447) or (FRACYDRAFT_268152) or (FRACYDRAFT_194432) or (FRACYDRAFT_225400) or (FRACYDRAFT_208134) or (FRACYDRAFT_271383) or (FRACYDRAFT_186078 and FRACYDRAFT_174798) or (FRACYDRAFT_224004) or (FRACYDRAFT_185248) or (FRACYDRAFT_250497) or (FRACYDRAFT_155392) or (FRACYDRAFT_135771) or (FRACYDRAFT_232295) or (FRACYDRAFT_226728) or (FRACYDRAFT_247681) or (FRACYDRAFT_275138) or (FRACYDRAFT_244634) or (FRACYDRAFT_270350) or (FRACYDRAFT_237916) or (FRACYDRAFT_188719) or (FRACYDRAFT_240223) or (FRACYDRAFT_205435) or (FRACYDRAFT_189483) or (FRACYDRAFT_249724) or (FRACYDRAFT_225788) or (FRACYDRAFT_194538).
- ATP + a ribonucleic acid => diphosphate + a ribonucleic acid in the cytosol. ATP:polynucleotide adenylyltransferase, encoded by (FRACYDRAFT_157568) or (FRACYDRAFT_177708) or (FRACYDRAFT_148780) or (FRACYDRAFT_232797) or (FRACYDRAFT_240354) or (FRACYDRAFT_237480 and FRACYDRAFT_241517 and FRACYDRAFT_232998) or (FRACYDRAFT_232464) or (FRACYDRAFT_193774 and FRACYDRAFT_257730) or (FRACYDRAFT_269674).
- a ribonucleic acid + a nucleoside triphosphate <=> a ribonucleic acid + diphosphate in the cytosol. RNA-DIRECTED-RNA-POLYMERASE-RXN, encoded by (FRACYDRAFT_186975) or (FRACYDRAFT_242003) or (FRACYDRAFT_186975 and FRACYDRAFT_181490) or (FRACYDRAFT_181490).
- a ribonucleic acid + UTP <=> a ribonucleic acid + diphosphate in the cytosol. UTP:RNA uridylyltransferase, encoded by (FRACYDRAFT_155512 and FRACYDRAFT_198884) or (FRACYDRAFT_196821) or (FRACYDRAFT_235870).
- S-adenosyl-L-methionine + a [phospholipid]-palmitoleate => a [phospholipid]-8-(2-hexylcyclopropyl)octanoate + S-adenosyl-L-homocysteine + H+ in the cytosol. RXN1G01-65, encoded by FRACYDRAFT_184900.
- H+ [extracellular] + NADH [extracellular] + a plastoquinone [cytosol] => NAD+ [extracellular] + a plastoquinol [cytosol]. RXN1YI0-16, encoded by (FRACYDRAFT_274358 and FRACYDRAFT_232706 and FRACYDRAFT_188091) or (FRACYDRAFT_270676 and FRACYDRAFT_173405 and FRACYDRAFT_257774) or (FRACYDRAFT_270454).
- 1-(long-chain acyl)-sn-glycerol 3-phosphate + NADP+ <=> a 1-long-chain acyl-glycerone 3-phosphate + NADPH + H+ in the cytosol. RXN3O-1070, encoded by (FRACYDRAFT_188570 and FRACYDRAFT_195940) or (FRACYDRAFT_229357).
- 1,2-dipalmitoyl-sn-glycerol + CDP-choline => 1,2-dipalmitoyl-sn-glycero-3-phosphocholine + CMP + H+ in the cytosol. 1-alkyl-2-acetyl-m-glycerol:CDPcholine choline phosphotransferase, encoded by (FRACYDRAFT_157815) or (FRACYDRAFT_164141) or (FRACYDRAFT_180315) or (FRACYDRAFT_157499).
- an [α-tubulin]-N6-acetyl-L-lysine + NAD+ + H2O => an [α-tubuline]-L-lysine + 2''-O-acetyl-ADP-ribose + nicotinamide in the cytosol. SIR2-domain-containing protein, encoded by FRACYDRAFT_160556.
- 3-[(3'-methylsulfanyl)propyl]malate + NAD+ => 6-(methylsulfanyl)-2-oxohexanoate + CO2 + NADH in the cytosol. 3-isopropylmalate dehydrogenase, encoded by FRACYDRAFT_275954.
- 3-[(4'-methylsulfanyl)butyl]malate + NAD+ => 7-(methylsulfanyl)-2-oxoheptanoate + CO2 + NADH in the cytosol. 3-isopropylmalate dehydrogenase, encoded by FRACYDRAFT_275954.
- 3-[(5'-methylsulfanyl)pentyl]malate + NAD+ => 8-(methylsulfanyl)-2-oxooctanoate + CO2 + NADH in the cytosol. 3-isopropylmalate dehydrogenase, encoded by FRACYDRAFT_275954.
- 3-[(6'-methylsulfanyl)hexyl]malate + NAD+ => 9-(methylsulfanyl)-2-oxononanoate + CO2 + NADH in the cytosol. 3-isopropylmalate dehydrogenase, encoded by FRACYDRAFT_275954.
- 3-[(7'-methylsulfanyl)heptyl]malate + NAD+ => 10-(methylsulfanyl)-2-oxodecanoate + CO2 + NADH in the cytosol. 3-isopropylmalate dehydrogenase, encoded by FRACYDRAFT_275954.
- dioxygen + an (S)-2-hydroxycarboxylate => hydrogen peroxide + a 2-oxo carboxylate in the cytosol. (S)-2-hydroxy-acid oxidase, encoded by (FRACYDRAFT_182784) or (FRACYDRAFT_194752) or (FRACYDRAFT_181873) or (FRACYDRAFT_274468).
- an S-alkyl-L-cysteine + H2O => an alkyl-thiol + pyruvate + ammonium in the cytosol. S-alkyl-L-cysteinase, encoded by (FRACYDRAFT_190993) or (FRACYDRAFT_195837) or (FRACYDRAFT_157973) or (FRACYDRAFT_192026) or (FRACYDRAFT_226930 and FRACYDRAFT_192026 and FRACYDRAFT_259901).
- sepiapterin + NADPH + H+ => L-erythro-7,8-dihydrobiopterin + NADP+ in the cytosol. 7,8-Dihydrobiopterin:NADP+ oxidoreductase, encoded by FRACYDRAFT_267066.
- a sphingomyelin + H2O => a ceramide + phosphocholine + H+ in the cytosol. neutral sphingomyelinase, encoded by FRACYDRAFT_244766.
- UDP-α-D-glucose + a sterol => a sterol 3-β-D-glucoside + UDP + H+ in the cytosol. STEROL-GLUCOSYLTRANSFERASE-RXN, encoded by FRACYDRAFT_183040.
- a sugar phosphate + H2O => a sugar + phosphate in the cytosol. sugar-phosphatase, encoded by (FRACYDRAFT_195411 and FRACYDRAFT_277414) or (FRACYDRAFT_264445 and FRACYDRAFT_291638 and FRACYDRAFT_236085 and FRACYDRAFT_241883) or (FRACYDRAFT_202604) or (FRACYDRAFT_275433) or (FRACYDRAFT_277248) or (FRACYDRAFT_264445 and FRACYDRAFT_291638 and FRACYDRAFT_241883) or (FRACYDRAFT_170890).
- ATP + a tau protein <=> ADP + an O-phospho-tau protein in the cytosol. ATP:[tau-protein] O-phosphotransferase, encoded by (FRACYDRAFT_155050 and FRACYDRAFT_191414 and FRACYDRAFT_233626) or (FRACYDRAFT_210942).
- testosterone + NAD+ <=> androstenedione + NADH + H+ in the cytosol. Testosterone:NAD+ oxidoreductase, encoded by (FRACYDRAFT_274358 and FRACYDRAFT_232706) or (FRACYDRAFT_233855).
- androstenedione + 3 a reduced [NADPH-hemoprotein reductase] + 3 dioxygen => estrone + 3 an oxidized [NADPH-hemoprotein reductase] + 4 H2O + formate + H+ in the cytosol. RXN-14746, encoded by FRACYDRAFT_163445.
- dioxygen + 2 R'C(R)SH => R'C(R)S-S(R)CR' + hydrogen peroxide in the cytosol. sulfhydryl oxidase, encoded by (FRACYDRAFT_184712) or (FRACYDRAFT_138453) or (FRACYDRAFT_271624).
- S-adenosyl-L-methionine + a thiopurine => S-adenosyl-L-homocysteine + a thiopurine S-methylether + H+ in the cytosol. Thiopurine S-methyltransferase, encoded by FRACYDRAFT_179170.
- Cu2+ [cytosol] + ATP [cytosol] + H2O [cytosol] => Cu2+ [extracellular] + ADP [cytosol] + phosphate [cytosol] + H+ [cytosol]. copper transporting ATPase, encoded by (FRACYDRAFT_291496 and FRACYDRAFT_247584) or (FRACYDRAFT_168079 and FRACYDRAFT_188713 and FRACYDRAFT_221801).
- Ca2+ [cytosol] + ATP [cytosol] + H2O [cytosol] => Ca2+ [extracellular] + ADP [cytosol] + phosphate [cytosol] + H+ [cytosol]. calcium efflux  via ABC system, encoded by (FRACYDRAFT_211820) or (FRACYDRAFT_262228) or (FRACYDRAFT_264535) or (FRACYDRAFT_188142) or (FRACYDRAFT_291496 and FRACYDRAFT_247584) or (FRACYDRAFT_206011) or (FRACYDRAFT_269490) or (FRACYDRAFT_206019) or (FRACYDRAFT_242128) or (FRACYDRAFT_194538) or (FRACYDRAFT_238221) or (FRACYDRAFT_233466) or (FRACYDRAFT_233466 and FRACYDRAFT_273871) or (FRACYDRAFT_168079 and FRACYDRAFT_188713 and FRACYDRAFT_221801) or (FRACYDRAFT_275017) or (FRACYDRAFT_261512) or (FRACYDRAFT_243726).
- ATP [cytosol] + H2O [cytosol] + K+ [extracellular] => ADP [cytosol] + phosphate [cytosol] + H+ [cytosol] + K+ [cytosol]. Potassium ABC transporter, encoded by FRACYDRAFT_233466 and FRACYDRAFT_273871.
- diphosphate [cytosol] + H2O [cytosol] => H+ [extracellular] + 2 phosphate [cytosol]. TRANS-RXN-370, encoded by FRACYDRAFT_207890.
- ATP [cytosol] + L-alanyl-γ-D-glutamyl-meso-diaminopimelate [extracellular] + H2O [cytosol] => L-alanyl-γ-D-glutamyl-meso-diaminopimelate [cytosol] + ADP [cytosol] + phosphate [cytosol] + H+ [cytosol]. TRANS-RXN0-268, encoded by FRACYDRAFT_183354.
- a tRNA precursor + 2 CTP + ATP => a tRNA containing a 3' CCA end + 3 diphosphate in the cytosol. -C-C-A pyrophosphorylase, encoded by (FRACYDRAFT_193774 and FRACYDRAFT_257730) or (FRACYDRAFT_182174) or (FRACYDRAFT_269674).
- S-adenosyl-L-methionine + a guanine46 in tRNA => an N7-methylguanine46 in tRNA + S-adenosyl-L-homocysteine in the cytosol. 7-methylguanine transfer ribonucleate methylase, encoded by (FRACYDRAFT_225240) or (FRACYDRAFT_151939) or (FRACYDRAFT_248255) or (FRACYDRAFT_254905 and FRACYDRAFT_249377).
- a uridine38-40 in tRNA => a pseudouridine38-40 in tRNA in the cytosol. ribosomal large subunit pseudouridine synthase A, encoded by (FRACYDRAFT_183793) or (FRACYDRAFT_151703) or (FRACYDRAFT_236841) or (FRACYDRAFT_267406) or (FRACYDRAFT_247578) or (FRACYDRAFT_214271) or (FRACYDRAFT_152582) or (FRACYDRAFT_162202) or (FRACYDRAFT_239602) or (FRACYDRAFT_179163) or (FRACYDRAFT_180364) or (FRACYDRAFT_180172) or (FRACYDRAFT_232101).
- S-adenosyl-L-methionine + a uracil54 in tRNA => a 5-methyluracil54 in tRNA + S-adenosyl-L-homocysteine + H+ in the cytosol. 5-methyluridine54 tRNA methyltransferase, encoded by (FRACYDRAFT_208053 and FRACYDRAFT_238138 and FRACYDRAFT_267824) or (FRACYDRAFT_149228 and FRACYDRAFT_238614) or (FRACYDRAFT_162271) or (FRACYDRAFT_218078).
- cholesterol + 3 dioxygen + 6 a reduced adrenodoxin + 6 H+ => pregnenolone + 4-methylpentanal + 4 H2O + 6 an oxidized adrenodoxin in the cytosol. C27-side chain cleavage enzyme, encoded by (FRACYDRAFT_163445) or (FRACYDRAFT_250772).
- 2 an oxidized adrenodoxin + NADPH => 2 a reduced adrenodoxin + NADP+ + H+ in the cytosol. RXN-13685, encoded by (FRACYDRAFT_269858) or (FRACYDRAFT_246190) or (FRACYDRAFT_256379) or (FRACYDRAFT_185896 and FRACYDRAFT_152210).
- ATP + a [protein]-L-tyrosine => ADP + a [protein]-L-tyrosine phosphate + H+ in the cytosol. 2.7.10.1-RXN, encoded by (FRACYDRAFT_153016 and FRACYDRAFT_208334) or (FRACYDRAFT_259626) or (FRACYDRAFT_277162) or (FRACYDRAFT_268095) or (FRACYDRAFT_186887) or (FRACYDRAFT_183698) or (FRACYDRAFT_158135) or (FRACYDRAFT_140541) or (FRACYDRAFT_195935 and FRACYDRAFT_193802 and FRACYDRAFT_240945) or (FRACYDRAFT_226529) or (FRACYDRAFT_224268) or (FRACYDRAFT_259565) or (FRACYDRAFT_197181) or (FRACYDRAFT_184765 and FRACYDRAFT_184131) or (FRACYDRAFT_188424) or (FRACYDRAFT_268096) or (FRACYDRAFT_185395 and FRACYDRAFT_161237) or (FRACYDRAFT_187111) or (FRACYDRAFT_232008) or (FRACYDRAFT_269148) or (FRACYDRAFT_177715) or (FRACYDRAFT_269410) or (FRACYDRAFT_258778) or (FRACYDRAFT_160166).
- a [protein]-L-tyrosine phosphate + H2O => phosphate + a [protein]-L-tyrosine in the cytosol. PPT-phosphatase, encoded by (FRACYDRAFT_235451) or (FRACYDRAFT_270427) or (FRACYDRAFT_206483) or (FRACYDRAFT_188102) or (FRACYDRAFT_224809) or (FRACYDRAFT_271307) or (FRACYDRAFT_277525) or (FRACYDRAFT_187383) or (FRACYDRAFT_239565) or (FRACYDRAFT_234608 and FRACYDRAFT_269167) or (FRACYDRAFT_223714 and FRACYDRAFT_236585) or (FRACYDRAFT_260022) or (FRACYDRAFT_240223) or (FRACYDRAFT_145046) or (FRACYDRAFT_179072) or (FRACYDRAFT_161852) or (FRACYDRAFT_224809 and FRACYDRAFT_270427) or (FRACYDRAFT_270426) or (FRACYDRAFT_228374) or (FRACYDRAFT_223714 and FRACYDRAFT_236585 and FRACYDRAFT_154781 and FRACYDRAFT_235023) or (FRACYDRAFT_182698) or (FRACYDRAFT_141761) or (FRACYDRAFT_220508) or (FRACYDRAFT_233443) or (FRACYDRAFT_238649 and FRACYDRAFT_179260).
- ATP + a [pyruvate dehydrogenase E1 α subunit]-L-serine => ADP + a [pyruvate dehydrogenase E1 α subunit]-L-serine phosphate + H+ in the cytosol. ATP:[pyruvate dehydrogenase (acetyl-transferring)] phosphotransferase, encoded by (FRACYDRAFT_226529) or (FRACYDRAFT_189611).
- a [pyruvate dehydrogenase E1 α subunit]-L-serine phosphate + H2O => a [pyruvate dehydrogenase E1 α subunit]-L-serine + phosphate in the cytosol. [pyruvate dehydrogenase (acetyl-transferring)]-phosphatase, encoded by FRACYDRAFT_152734.
- 2 S-adenosyl-L-methionine + a sulfurated + dethiobiotin + 2 a reduced [2Fe-2S] ferredoxin => an unsulfurated + biotin + 2 5'-deoxyadenosine + 2 an oxidized [2Fe-2S] ferredoxin + 2 L-methionine in the cytosol. class II aaRS and biotin synthetase, encoded by (FRACYDRAFT_269453) or (FRACYDRAFT_233147).
- 2 an oxidized [2Fe-2S] ferredoxin + NADH => 2 a reduced [2Fe-2S] ferredoxin + NAD+ + H+ in the cytosol. NAD+-ferredoxin reductase, encoded by (FRACYDRAFT_246190) or (FRACYDRAFT_271880).
- 2 S-adenosyl-L-methionine + adenine2503 in 23S rRNA + 2 a reduced [2Fe-2S] ferredoxin => 5'-deoxyadenosine + S-adenosyl-L-homocysteine + L-methionine + a 2-methyladenine2503 in 23S rRNA + 2 an oxidized [2Fe-2S] ferredoxin in the cytosol. 23S rRNA (adenine2503-C2)-methyltransferase, encoded by (FRACYDRAFT_212979) or (FRACYDRAFT_149971 and FRACYDRAFT_197453) or (FRACYDRAFT_223610) or (FRACYDRAFT_149971 and FRACYDRAFT_223610 and FRACYDRAFT_197453) or (FRACYDRAFT_146775) or (FRACYDRAFT_149971).
- all-trans-retinyl palmitate + H2O => H+ + all-trans-retinol + palmitate in the cytosol. all-trans-retinyl-palmitate hydrolase, encoded by (FRACYDRAFT_188077 and FRACYDRAFT_244061 and FRACYDRAFT_181790) or (FRACYDRAFT_142789) or (FRACYDRAFT_195685) or (FRACYDRAFT_193296).
- palmitoyl-CoA + all-trans-retinol => all-trans-retinyl palmitate + CoA in the cytosol. Palmitoyl-CoA:retinol O-acyltransferase, encoded by (FRACYDRAFT_276226) or (FRACYDRAFT_232054).
- all-trans-retinyl palmitate + H2O => a retinol + palmitate + H+ in the cytosol. retinyl-palmitate esterase, encoded by (FRACYDRAFT_188077 and FRACYDRAFT_244061 and FRACYDRAFT_181790) or (FRACYDRAFT_142789) or (FRACYDRAFT_195685) or (FRACYDRAFT_193296).
- a [DNA]-3'-hydroxyl + H2O => a [DNA]-3'-hydroxyl + a 2'-deoxyribonucleoside 5'-monophosphate in the cytosol. exodeoxyribonuclease III Xth, encoded by (FRACYDRAFT_239482) or (FRACYDRAFT_182071) or (FRACYDRAFT_186987) or (FRACYDRAFT_227764).
- a [protein] (L-serine/L-threonine) phosphate + H2O => a [protein]-(L-serine/L-threonine) + phosphate in the cytosol. protein phosphatase type 1b, encoded by (FRACYDRAFT_152734) or (FRACYDRAFT_213563 and FRACYDRAFT_151473) or (FRACYDRAFT_224152) or (FRACYDRAFT_141761) or (FRACYDRAFT_184955) or (FRACYDRAFT_241726) or (FRACYDRAFT_188334) or (FRACYDRAFT_180941) or (FRACYDRAFT_195198) or (FRACYDRAFT_217086) or (FRACYDRAFT_204950) or (FRACYDRAFT_187977) or (FRACYDRAFT_145046) or (FRACYDRAFT_271307) or (FRACYDRAFT_211730) or (FRACYDRAFT_178870 and FRACYDRAFT_225708) or (FRACYDRAFT_260556 and FRACYDRAFT_273782) or (FRACYDRAFT_208934) or (FRACYDRAFT_178393) or (FRACYDRAFT_160336) or (FRACYDRAFT_226787) or (FRACYDRAFT_185896 and FRACYDRAFT_152210) or (FRACYDRAFT_178349) or (FRACYDRAFT_261795) or (FRACYDRAFT_277525) or (FRACYDRAFT_240223) or (FRACYDRAFT_196516) or (FRACYDRAFT_188102) or (FRACYDRAFT_188470) or (FRACYDRAFT_187111) or (FRACYDRAFT_276202) or (FRACYDRAFT_136756) or (FRACYDRAFT_179823) or (FRACYDRAFT_235451) or (FRACYDRAFT_186844) or (FRACYDRAFT_183642) or (FRACYDRAFT_260022) or (FRACYDRAFT_239565) or (FRACYDRAFT_234504) or (FRACYDRAFT_206262) or (FRACYDRAFT_205267) or (FRACYDRAFT_173652) or (FRACYDRAFT_161852) or (FRACYDRAFT_151473) or (FRACYDRAFT_213563) or (FRACYDRAFT_180190) or (FRACYDRAFT_206483) or (FRACYDRAFT_213074) or (FRACYDRAFT_166268) or (FRACYDRAFT_256379) or (FRACYDRAFT_179072) or (FRACYDRAFT_260556) or (FRACYDRAFT_273782) or (FRACYDRAFT_223714 and FRACYDRAFT_236585) or (FRACYDRAFT_153036) or (FRACYDRAFT_261461) or (FRACYDRAFT_274756) or (FRACYDRAFT_182698) or (FRACYDRAFT_238649 and FRACYDRAFT_179260) or (FRACYDRAFT_248009 and FRACYDRAFT_256479 and FRACYDRAFT_198972 and FRACYDRAFT_183342) or (FRACYDRAFT_233443) or (FRACYDRAFT_186306 and FRACYDRAFT_142029) or (FRACYDRAFT_228374) or (FRACYDRAFT_177645) or (FRACYDRAFT_186413) or (FRACYDRAFT_220508).
- ATP + a [protein]-(L-serine/L-threonine) => a [protein] (L-serine/L-threonine) phosphate + H+ + ADP in the cytosol. casein kinase 2 beta chain, CK2B, encoded by (FRACYDRAFT_269308) or (FRACYDRAFT_226143) or (FRACYDRAFT_182088) or (FRACYDRAFT_191189) or (FRACYDRAFT_251475) or (FRACYDRAFT_194899) or (FRACYDRAFT_188979) or (FRACYDRAFT_224268) or (FRACYDRAFT_188901) or (FRACYDRAFT_193050) or (FRACYDRAFT_207171) or (FRACYDRAFT_151173) or (FRACYDRAFT_161235) or (FRACYDRAFT_183575) or (FRACYDRAFT_269003) or (FRACYDRAFT_177715) or (FRACYDRAFT_259626) or (FRACYDRAFT_258778) or (FRACYDRAFT_144560) or (FRACYDRAFT_259565) or (FRACYDRAFT_228778) or (FRACYDRAFT_143321).
- a double-stranded oligonucleotide + H2O => a double-stranded oligonucleotide + a nucleoside 5'-monophosphate in the cytosol. 3.1.4.1-RXN, encoded by (FRACYDRAFT_227764) or (FRACYDRAFT_182071) or (FRACYDRAFT_206636) or (FRACYDRAFT_248751) or (FRACYDRAFT_264529).
- a 1,3-β-D-glucan + H2O => a 1,3-β-D-glucan + D-glucopyranose in the cytosol. 3.2.1.39-RXN, encoded by (FRACYDRAFT_247607 and FRACYDRAFT_291578) or (FRACYDRAFT_291582) or (FRACYDRAFT_291584).
- a 1,3-β-D-glucan + H2O => a 1,3-β-D-glucan + α-D-glucopyranose in the cytosol. 3.2.1.58-RXN, encoded by (FRACYDRAFT_291574 and FRACYDRAFT_291575) or (FRACYDRAFT_206507 and FRACYDRAFT_242839 and FRACYDRAFT_207213) or (FRACYDRAFT_258194) or (FRACYDRAFT_291584) or (FRACYDRAFT_291579) or (FRACYDRAFT_271873 and FRACYDRAFT_220006) or (FRACYDRAFT_291574 and FRACYDRAFT_258194 and FRACYDRAFT_291575).
- a 1,3-α-D-glucan + H2O => a 1,3-α-D-glucan + D-glucopyranose in the cytosol. glucosidase II alpha subunit, encoded by (FRACYDRAFT_195791 and FRACYDRAFT_246179 and FRACYDRAFT_223000 and FRACYDRAFT_255461 and FRACYDRAFT_246919) or (FRACYDRAFT_180330) or (FRACYDRAFT_181034).
- UDP-α-D-glucose + a 1,3-α-D-glucan => a 1,3-α-D-glucan + UDP in the cytosol. ALPHA-13-GLUCAN-SYNTHASE-RXN, encoded by (FRACYDRAFT_187013) or (FRACYDRAFT_223273).
- a myosin-actin complex + ATP + H2O => a myosin-actin complex + ADP + phosphate + H+ in the cytosol. ATP phosphohydrolase (protein-secreting), encoded by (FRACYDRAFT_207003 and FRACYDRAFT_182871 and FRACYDRAFT_182647 and FRACYDRAFT_206992) or (FRACYDRAFT_259127) or (FRACYDRAFT_195255) or (FRACYDRAFT_271358) or (FRACYDRAFT_200536 and FRACYDRAFT_209709 and FRACYDRAFT_156363) or (FRACYDRAFT_195126) or (FRACYDRAFT_268306 and FRACYDRAFT_268307) or (FRACYDRAFT_148527) or (FRACYDRAFT_242047).
- a kinesin-microtubules complex + ATP + H2O => a kinesin-microtubules complex + ADP + phosphate + H+ in the cytosol. kinesin-related protein, encoded by (FRACYDRAFT_198960) or (FRACYDRAFT_256520) or (FRACYDRAFT_226839) or (FRACYDRAFT_150063) or (FRACYDRAFT_208394) or (FRACYDRAFT_191979) or (FRACYDRAFT_163345 and FRACYDRAFT_164629 and FRACYDRAFT_248651) or (FRACYDRAFT_249413 and FRACYDRAFT_209432).
- a kinesin-microtubules complex + ATP + H2O => a kinesin-microtubules complex + ADP + phosphate + H+ in the cytosol. ATP phosphohydrolase (protein-secreting), encoded by (FRACYDRAFT_263618) or (FRACYDRAFT_246198) or (FRACYDRAFT_208084) or (FRACYDRAFT_269238) or (FRACYDRAFT_184776).
- a membrane compartment + ATP + H2O => 2 a membrane compartment + ADP + phosphate + H+ in the cytosol. ATP phosphohydrolase (protein-secreting), encoded by (FRACYDRAFT_178180) or (FRACYDRAFT_206676 and FRACYDRAFT_264906 and FRACYDRAFT_142663 and FRACYDRAFT_185338) or (FRACYDRAFT_209097) or (FRACYDRAFT_216294) or (FRACYDRAFT_156624) or (FRACYDRAFT_178180 and FRACYDRAFT_184938 and FRACYDRAFT_156624) or (FRACYDRAFT_136216) or (FRACYDRAFT_184938) or (FRACYDRAFT_178180 and FRACYDRAFT_184938).
- a homogalacturonan => a homogalacturonan + an unsaturated pectate oligosaccharide in the cytosol. (1->4)-alpha-D-galacturonan lyase, encoded by FRACYDRAFT_264390 and FRACYDRAFT_219745.
- a homogalacturonan + H2O => a homogalacturonan in the cytosol. putative polygalacturonase, encoded by FRACYDRAFT_233370.
- a (1→4)-α-D-glucan + H2O => a (1→4)-α-D-glucan + D-glucopyranose in the cytosol. MALTODEXGLUCOSID-RXN, encoded by (FRACYDRAFT_181034) or (FRACYDRAFT_211470) or (FRACYDRAFT_180330) or (FRACYDRAFT_195791 and FRACYDRAFT_246179 and FRACYDRAFT_223000 and FRACYDRAFT_255461 and FRACYDRAFT_246919).
- a (1→4)-α-D-glucan + H2O => a (1→4)-α-D-glucan + β-maltose in the cytosol. RXN-1827, encoded by FRACYDRAFT_138893.
- a (1→4)-α-D-glucan => starch in the cytosol. (1->4)-alpha-D-glucan:(1->4)-alpha-D-glucan 6-alpha-D-[(1->4)-alpha-D-glucano]-transferase, encoded by FRACYDRAFT_180518.
- S-adenosyl-L-methionine + a [phosphatase 2A protein] C-terminal L-leucine => S-adenosyl-L-homocysteine + a [phosphatase 2A protein] C-terminal L-leucine methyl ester in the cytosol. LCMT1, encoded by (FRACYDRAFT_269772) or (FRACYDRAFT_183745).
- a [phosphatase 2A protein] C-terminal L-leucine methyl ester + H2O => a [phosphatase 2A protein] C-terminal L-leucine + methanol + H+ in the cytosol. PME-1, encoded by (FRACYDRAFT_273870) or (FRACYDRAFT_165256).
- violaxanthin + 2 L-ascorbate => zeaxanthin + 2 dehydroascorbate + 2 H2O in the cytosol. Violaxanthin de-epoxidase, encoded by (FRACYDRAFT_267113) or (FRACYDRAFT_212709) or (FRACYDRAFT_269417) or (FRACYDRAFT_291552).
- zeaxanthin + 4 a reduced ferredoxin [iron-sulfur] cluster + 4 H+ + 2 dioxygen => 4 an oxidized ferredoxin [iron-sulfur] cluster + 2 H2O + violaxanthin in the cytosol. zeaxanthin epoxidase, encoded by (FRACYDRAFT_232148) or (FRACYDRAFT_208380) or (FRACYDRAFT_260743).
- a menaquinol [cytosol] + 2 an oxidized c-type cytochrome [extracellular] => a menaquinone [cytosol] + 2 H+ [extracellular] + 2 a reduced c-type cytochrome [extracellular]. menaquinol-cytochrome c reductase, encoded by (FRACYDRAFT_192057) or (FRACYDRAFT_271239) or (FRACYDRAFT_217881) or (FRACYDRAFT_259539) or (FRACYDRAFT_212206) or (FRACYDRAFT_173137).
- a menaquinone + NADH + H+ => a menaquinol + NAD+ in the cytosol. RXN-20991, encoded by (FRACYDRAFT_191160) or (FRACYDRAFT_261438) or (FRACYDRAFT_205063) or (FRACYDRAFT_261438 and FRACYDRAFT_205063 and FRACYDRAFT_191160) or (FRACYDRAFT_208302) or (FRACYDRAFT_137231) or (FRACYDRAFT_269458) or (FRACYDRAFT_259782).
- a menaquinone + NADPH + H+ => a menaquinol + NADP+ in the cytosol. RXN-22595, encoded by FRACYDRAFT_274358 and FRACYDRAFT_232706 and FRACYDRAFT_188091.
- (S)-dihydroorotate + a menaquinone => orotate + a menaquinol in the cytosol. RXN0-6554, encoded by (FRACYDRAFT_182199) or (FRACYDRAFT_269613) or (FRACYDRAFT_159735).
- NADH + a menaquinone + H+ => a menaquinol + NAD+ in the cytosol. RXN0-5388, encoded by (FRACYDRAFT_261438 and FRACYDRAFT_205063 and FRACYDRAFT_191160) or (FRACYDRAFT_208302) or (FRACYDRAFT_191160) or (FRACYDRAFT_261438) or (FRACYDRAFT_205063) or (FRACYDRAFT_137231) or (FRACYDRAFT_269458) or (FRACYDRAFT_259782).
- chitin + H2O => chitin + N-Acetyl-D-glucosamine in the cytosol. putative beta-N-acetylhexosaminidase, encoded by FRACYDRAFT_138760.